Pathway: RIG-I-like receptor signaling pathway - Astur gentilis (Northern goshawk)
KEGG pathway agen04622
Organism: Astur gentilis (Northern goshawk) (Eukaryotes > Animals > Birds > Accipitriformes)
Projected from a reference pathway through KEGG orthologs, so not all of it need apply to this organism.
Class: Organismal Systems > Immune system

Specific families of pattern recognition receptors are responsible for detecting viral pathogens and generating innate immune responses. Non-self RNA appearing in a cell as a result of intracellular viral replication is recognized by a family of cytosolic RNA helicases termed RIG-I-like receptors (RLRs). The RLR proteins include RIG-I, MDA5, and LGP2 and are expressed in both immune and nonimmune cells. Upon recognition of viral nucleic acids, RLRs recruit specific intracellular adaptor proteins to initiate signaling pathways that lead to the synthesis of type I interferon and other inflammatory cytokines, which are important for eliminating viruses.

[Interactions and regulation (reference wiring, genes placed by orthology)]
- TRIM25 activates RIGI by ubiquitination.
- RIGI activates MAVS.
- MAVS binds TRAF3, TRADD, TRAF2 and TRAF6.
- TRADD binds TRAF3, TANK and the complex of FADD + RIPK1.
- TRAF3 binds TANK.
- TRAF2 activates MAP3K7.
- MAP3K7 indirectly activates NFKB1/RELA and MAPK11 group (MAPK11, MAPK12, MAPK13, 126052499 [P38]).
- NFKB1/RELA induces expression of 126036597 [IFNA], 126035927 [IFNB] group (126035927 [IFNB], 126035928 [IFNB], 126035929 [IFNB], 126035930 [IFNB], 126035931 [IFNB], 126035932 [IFNB], 126035933 [IFNB], 126035934 [IFNB], 126035935 [IFNB], 126035936 [IFNB], 126035937 [IFNB], 126035938 [IFNB], 126035939 [IFNB], 126035940 [IFNB], 126035941 [IFNB], 126035942 [IFNB], 126035943 [IFNB], 126035944 [IFNB], 126035945 [IFNB], 126035946 [IFNB], 126035947 [IFNB], 126035948 [IFNB], 126035949 [IFNB]), CXCL5 group (CXCL5, 126044932 [IL8], 126045009 [IL8], 126045010 [IL8]) and IL12A/IL12B.
- TRAF6 activates MAP3K1/126035238 [MAP3K1].
- MAP3K1/126035238 [MAP3K1] indirectly activates NFKB1/RELA, MAPK10/MAPK8/MAPK9 and MAPK11 group.
- CYLD/126049530 [CYLD] inhibits RIGI.
- The complex of ATG5 + ATG12 binds RIGI and MAVS.
- STING1 binds MAVS.
- SIKE1 inhibits IKBKE.
- DDX3X binds TBK1.
- ADAR inhibits RNA.
- DHX58 inhibits RIGI.
- DHX58 activates IFIH1.
- IFIH1 activates MAVS.
- TKFC inhibits IFIH1.
- ZNFX1/126050688 [ZNFX1] activates MAVS.
- NLRX1 inhibits MAVS.
- OTUD5 inhibits TRAF3.
- The complex of TANK + AZI2 + TBKBP1 activates IKBKG.
- The complex of IKBKE + TBK1 + IKBKG activates IRF7 by phosphorylation.
- IRF7 induces expression of 126036597 [IFNA] and 126035927 [IFNB] group.
- FADD activates the complex of CASP8 + CASP10.
- The complex of CASP8 + CASP10 indirectly activates the complex of CHUK + IKBKB + IKBKG.
- IKBKB phosphorylates NFKBIB/NFKBIA.
- NFKBIB/NFKBIA dissociates from NFKB1/RELA.

[Genes]
- RIGI (126036296): antiviral innate immune response receptor RIG-I isoform X1 [K12646; EC 5.6.2.6]
- IFIH1 (126050092): interferon-induced helicase C domain-containing protein 1 isoform X1 [K12647; EC 5.6.2.6]
- 126050688: NFX1-type zinc finger-containing protein 1-like [K27391]
- ZNFX1 (126045929): NFX1-type zinc finger-containing protein 1 isoform X1 [K27391]
- MAVS (126034148): mitochondrial antiviral-signaling protein [K12648]
- DHX58 (126038676): ATP-dependent RNA helicase DHX58 isoform X1 [K12649; EC 5.6.2.6]
- TRAF3 (126050490): TNF receptor-associated factor 3 isoform X1 [K03174]
- TANK (126052914): TRAF family member-associated NF-kappa-B activator [K12650]
- AZI2 (126038094): 5-azacytidine-induced protein 2 isoform X1 [K12651]
- TBKBP1 (126038370): TANK-binding kinase 1-binding protein 1 [K12652]
- IKBKG (126035169): NF-kappa-B essential modulator-like [K07210]
- TBK1 (126034369): serine/threonine-protein kinase TBK1 [K05410; EC 2.7.11.10]
- IKBKE (126052261): inhibitor of nuclear factor kappa-B kinase subunit epsilon isoform X1 [K07211; EC 2.7.11.10]
- IRF7 (126047183): interferon regulatory factor 7 isoform X1 [K09447]
- 126036597: interferon epsilon-like [K05414]
- 126035927: interferon-like [K05415]
- 126035928: interferon-like [K05415]
- 126035929: interferon type B-like [K05415]
- 126035930: interferon-like [K05415]
- 126035931: interferon-like [K05415]
- 126035932: interferon-like [K05415]
- 126035933: interferon-like [K05415]
- 126035934: interferon-like [K05415]
- 126035935: interferon-like [K05415]
- 126035936: interferon-like [K05415]
- 126035937: interferon-like [K05415]
- 126035938: interferon-like [K05415]
- 126035939: interferon-like [K05415]
- 126035940: interferon-like [K05415]
- 126035941: interferon-like [K05415]
- 126035942: interferon-like [K05415]
- 126035943: interferon-like [K05415]
- 126035944: interferon-like [K05415]
- 126035945: interferon-like [K05415]
- 126035946: interferon-like [K05415]
- 126035947: interferon-like [K05415]
- 126035948: interferon-like [K05415]
- 126035949: interferon-like [K05415]
- TRADD (126040297): tumor necrosis factor receptor type 1-associated DEATH domain protein isoform X1 [K03171]
- FADD (126047517): FAS-associated death domain protein [K02373]
- RIPK1 (126048669): receptor-interacting serine/threonine-protein kinase 1 [K02861; EC 2.7.11.1]
- CASP8 (126048220): caspase-8 isoform X1 [K04398; EC 3.4.22.61]
- CASP10 (126047422): caspase-10 [K04400; EC 3.4.22.63]
- CHUK (126043236): inhibitor of nuclear factor kappa-B kinase subunit alpha isoform X1 [K04467; EC 2.7.11.10]
- IKBKB (126051568): inhibitor of nuclear factor kappa-B kinase subunit beta isoform X1 [K07209; EC 2.7.11.10]
- NFKBIB (126035312): NF-kappa-B inhibitor beta [K02581]
- NFKBIA (126049313): NF-kappa-B inhibitor alpha [K04734]
- NFKB1 (126044906): LOW QUALITY PROTEIN: nuclear factor NF-kappa-B p105 subunit [K02580]
- RELA (126053415): transcription factor p65 [K04735]
- TRAF2 (126052119): TNF receptor-associated factor 2 isoform X1 [K03173; EC 2.3.2.27]
- MAP3K7 (126046221): mitogen-activated protein kinase kinase kinase 7 isoform X1 [K04427; EC 2.7.11.25]
- TRAF6 (126049491): TNF receptor-associated factor 6 [K03175; EC 2.3.2.27]
- 126035238: mitogen-activated protein kinase kinase kinase 1-like [K04416; EC 2.7.11.25]
- MAP3K1 (126036143): mitogen-activated protein kinase kinase kinase 1 isoform X1 [K04416; EC 2.7.11.25]
- MAPK10 (126044892): mitogen-activated protein kinase 10 isoform X1 [K04440; EC 2.7.11.24]
- MAPK8 (126042643): mitogen-activated protein kinase 8 isoform X1 [K04440; EC 2.7.11.24]
- MAPK9 (126050836): mitogen-activated protein kinase 9 isoform X1 [K04440; EC 2.7.11.24]
- MAPK11 (126044349): mitogen-activated protein kinase 11 [K04441; EC 2.7.11.24]
- MAPK12 (126044350): mitogen-activated protein kinase 12 isoform X1 [K04441; EC 2.7.11.24]
- MAPK13 (126052497): mitogen-activated protein kinase 13 isoform X1 [K04441; EC 2.7.11.24]
- 126052499: mitogen-activated protein kinase 14 isoform X1 [K04441; EC 2.7.11.24]
- CXCL5 (126044837): alveolar macrophage chemotactic factor-like [K10030]
- 126044932: interleukin-8-like isoform X1 [K10030]
- 126045009: interleukin-8-like isoform X1 [K10030]
- 126045010: interleukin-8-like [K10030]
- IL12A (126039801): interleukin-12 subunit alpha [K05406]
- IL12B (126050806): interleukin-12 subunit beta isoform X1 [K05425]
- ADAR (126040778): double-stranded RNA-specific adenosine deaminase isoform X1 [K12968; EC 3.5.4.37]
- TRIM25 (126043406): E3 ubiquitin/ISG15 ligase TRIM25 [K10652; EC 2.3.2.27]
- 126049530: ubiquitin carboxyl-terminal hydrolase CYLD-like isoform X1 [K08601; EC 3.4.19.12]
- CYLD (126041285): ubiquitin carboxyl-terminal hydrolase CYLD isoform X1 [K08601; EC 3.4.19.12]
- ATG5 (126046110): autophagy protein 5 isoform X1 [K08339]
- ATG12 (126036195): ubiquitin-like protein ATG12 [K08336]
- NLRX1 (126038526): NLR family member X1 isoform X1 [K12653]
- STING1 (126050815): stimulator of interferon genes protein isoform X1 [K12654]
- OTUD5 (126035208): OTU domain-containing protein 5 isoform X1 [K12655; EC 3.4.19.12]
- SIKE1 (126052346): LOW QUALITY PROTEIN: suppressor of IKBKE 1 [K12656]
- DDX3X (126053112): ATP-dependent RNA helicase DDX3X isoform X1 [K11594; EC 5.6.2.7]
- PIN1 (126043188): peptidyl-prolyl cis-trans isomerase NIMA-interacting 1 [K09578; EC 5.2.1.8]
- TKFC (126047111): triokinase/FMN cyclase isoform X1 [K00863; EC 2.7.1.28, 2.7.1.29, 4.6.1.15]

[Compounds on the reference map, across all species]
RNA

[Related pathways]
- MAPK signaling pathway; Ubiquitin mediated proteolysis; Apoptosis
